# DNA replication - Xanthomonas rydalmerensis
KEGG pathway xry03030
Organism: Xanthomonas rydalmerensis (Prokaryotes > Bacteria > other Gammaproteobacteria > Xanthomonas)
Genes are placed on KEGG's reference pathway by orthology. The organism may not use every step.
Only part of this genome's gene assignments is listed here.
Class: Genetic Information Processing > Replication and repair

[Genes]
  ligA (QN244_09210): DNA ligase (NAD+) [K01972; EC 6.5.1.2]
  dnaG (QN244_02435): DNA primase [K02316; EC 2.7.7.101]
  polA (QN244_20800): DNA polymerase I [K02335; EC 2.7.7.7]
  dnaE (QN244_07130): DNA polymerase III subunit alpha [K02337; EC 2.7.7.7]
  dnaN (QN244_00010): DNA polymerase III subunit beta [K02338; EC 2.7.7.7]
  holA (QN244_14425): DNA polymerase III subunit delta [K02340; EC 2.7.7.7]
  dnaQ (QN244_16215): DNA polymerase III subunit epsilon [K02342; EC 2.7.7.7]
  dnaX (QN244_16000): DNA polymerase III subunit gamma/tau [K02343; EC 2.7.7.7]
  rnhA (QN244_16220): ribonuclease HI [K03469; EC 3.1.26.4]
